A KEGG organism pathway
Organism: Methanocorpusculum labreanum (Prokaryotes > Archaea > Methanobacteriota > Methanocorpusculum)
Genes are placed on KEGG's reference pathway by orthology. The organism may not use every step.

Reactions
* Benzoyl phosphate => Benzoate. Benzoyl phosphate + H2O <=> Benzoate + Orthophosphate (R01421, EC 3.6.1.7). Catalysed by acylphosphatase: Mlab_0709.
* Phenol => 4-Hydroxybenzoate. 4-Hydroxybenzoate <=> Phenol + CO2 (R01238, EC 4.1.1.61). Catalysed by flavin prenyltransferase: Mlab_0058.

Name of this pathway: Aminobenzoate degradation - Methanocorpusculum labreanum
KEGG pathway mla00627
Class: Metabolism > Xenobiotics biodegradation and metabolism
